Organism: Trifolium pratense
Source: MapMan bin assignment (PLAZA 5.0)

Cleavage factor (1):
TPR.G16391

Polynucleotide kinase (1):
TPR.G17080

Processing factor (1):
TPR.G22770

MapMan bin: Protein biosynthesis > ribosome biogenesis > rRNA biosynthesis > ITS2 rRNA removal
Identifier: 17.1.1.9
Parent bin: Protein biosynthesis > ribosome biogenesis > rRNA biosynthesis
Child terms with annotated genes: Protein biosynthesis > ribosome biogenesis > rRNA biosynthesis > ITS2 rRNA removal > pre-rRNA cleavage factor (LAS1) (1); Protein biosynthesis > ribosome biogenesis > rRNA biosynthesis > ITS2 rRNA removal > polynucleotide kinase (GRC3) (1); Protein biosynthesis > ribosome biogenesis > rRNA biosynthesis > ITS2 rRNA removal > rRNA processing factor (APUM24) (1)
